L-histidine degradation into L-glutamate in Flavobacterium rivulicola

Class: Amino-acid degradation. Proteins placed by automatic annotation (unreviewed entries).

Sub-pathway: N-formimidoyl-L-glutamate from L-histidine
Step 1 of 3: histidine ammonia-lyase (EC 4.3.1.3). Genes: hutH (HKT18_04605, A0A7Y3VYB1)
  L-histidine = trans-urocanate + NH4(+) [RHEA:21232]
Step 2 of 3: urocanate hydratase (EC 4.2.1.49). Genes: HKT18_07190 (A0A7Y3R8W6)
  4-imidazolone-5-propanoate = trans-urocanate + H2O [RHEA:13101]
Step 3 of 3: imidazolonepropionase (EC 3.5.2.7). Genes: hutI (HKT18_09245, A0A7Y3R9J8)
  4-imidazolone-5-propanoate + H2O = N-formimidoyl-L-glutamate [RHEA:23660]
